# mRNA surveillance pathway - Rhopalosiphum maidis (corn leaf aphid)
KEGG pathway rmd03015
Organism: Rhopalosiphum maidis (corn leaf aphid) (Eukaryotes > Animals > Insects > other Insecta)
Derived from the reference map by orthology, which does not show that the pathway is active here.
Class: Genetic Information Processing > Translation

The mRNA surveillance pathway is a quality control mechanism that detects and degrades abnormal mRNAs. These pathways include nonsense-mediated mRNA decay (NMD), nonstop mRNA decay (NSD), and no-go decay (NGD). NMD is a mechanism that eliminates mRNAs containing premature translation-termination codons (PTCs). In vertebrates, PTCs trigger efficient NMD when located upstream of an exon junction complex (EJC). Upf3, together with Upf1 and Upf2, may signal the presence of the PTC to the 5'end of the transcript, resulting in decapping and rapid exonucleolytic digestion of the mRNA. In the NSD pathway, which targets mRNAs lacking termination codons, the ribosome is believed to translate through the 3' untranslated region and stall at the end of the poly(A) tail. NSD involves an eRF3-like protein, Ski7p, which is hypothesized to bind the empty A site of the ribosome and recruit the exosome to degrade the mRNA from the 3' end. NGD targets mRNAs with stalls in translation elongation for endonucleolytic cleavage in a process involving the Dom34 and Hbs1 proteins.

## Interactions and regulation (reference wiring, genes placed by orthology)
* Key: -> activation, -| inhibition, => induced expression, =| repressed expression, --- binding, -+- dissociation, ..> indirect effect, -/- lost interaction, ... state change.
* Cbp80 --- 113558679 [NCBP2]/113551290 [NCBP2]/113555073 [NCBP2]
* Cpsf5 --- 113559160 [CPSF6_7]
* 113548048 [CLP1]/113557515 [CLP1] --- 113550377 [PCF11]
* the complex of Fip1 + Cpsf73 + 113556322 [CPSF2] + CPSF1 + Clp --- the complex of Wdr33 + 113558046 [WDR82]/113550259 [WDR82] + 113552939 [PPP1C]/113551197 [PPP1C]/113552595 [PPP1C] + Ssu72
* Sym --- the complex of CstF50 + CstF64/113557197 [CSTF2] + su(f)
* Rbp6/msi/113554581 [MSI] --- pAbp
* eRF1 --- the complex of Upf2 + 113548760 [UPF3]
* the complex of Upf2 + 113548760 [UPF3] --- eRF3
* eRF3 --- pAbp
* nonC --- mts group (mts, tws, wrd, wdb, 113557077 [PPP2R1], Pp2A-29B, 113551734 [PPP2R3], 113556592 [PPP2R3], 113559267 [PPP2R5], 113558589 [PPP2R5]); 113550001 [SMG7]
* 113550001 [SMG7] --- Smg5
* mts group --- Smg5; 113551670 [SMG6]
* HBS1 --- pelo

## Genes
* Cbp80 (113554449): nuclear cap-binding protein subunit 1 [K12882]
* 113558679: nuclear cap-binding protein subunit 2-like [K12883]
* 113551290: nuclear cap-binding protein subunit 2-like [K12883]
* 113555073: nuclear cap-binding protein subunit 2-like [K12883]
* 113548760: regulator of nonsense transcripts 3A-like [K14328]
* tsu (113548835): RNA-binding protein 8A [K12876]
* mago (113550629): protein mago nashi homolog [K12877]
* btz (113558407): probable serine/threonine-protein kinase DDB_G0282963 [K14323]
* 113557310: eukaryotic initiation factor 4A-III [K13025; EC 5.6.2.7]
* 113559202: eukaryotic initiation factor 4A-III-like [K13025; EC 5.6.2.7]
* Bin1 (113553608): histone deacetylase complex subunit SAP18 [K14324]
* Pnn (113556982): pinin [K13114]
* Acn (113549306): apoptotic chromatin condensation inducer in the nucleus [K12875]
* 113558744: RNA-binding protein with serine-rich domain 1-like [K14325]
* RnpS1 (113552779): RNA-binding protein with serine-rich domain 1 [K14325]
* 113549393: THO complex subunit 4-like [K12881]
* 113560449: ATP-dependent RNA helicase DDX19A-like isoform X1 [K18655; EC 5.6.2.7]
* 113548210: uncharacterized protein PFB0765w-like [K18723]
* 113559139: nucleoporin GLE1-like [K18723]
* 113553398: nuclear RNA export factor 1-like [K14284]
* 113551533: nuclear RNA export factor 1-like [K14284]
* Hel25E (113559380): ATP-dependent RNA helicase WM6 [K12812; EC 5.6.2.7]
* Pym (113552107): ribosomal RNA processing protein 1 homolog [K14294]
* Srrm1 (113547950): serine/arginine repetitive matrix protein 1 [K13171]
* Rnmt (113556439): mRNA cap guanine-N7 methyltransferase isoform X1 [K00565; EC 2.1.1.56]
* caz (113553605): RNA-binding protein cabeza isoform X1 [K13098]
* 113550511: TAR DNA-binding protein 43-like [K23600]
* 113553994: TAR DNA-binding protein 43-like [K23600]
* 113561107: TAR DNA-binding protein 43-like isoform X1 [K23600]
* 113553197: TAR DNA-binding protein 43-like [K23600]
* Pabp2 (113550135): polyadenylate-binding protein 2-B [K14396]
* Cpsf5 (113561358): cleavage and polyadenylation specificity factor subunit 5 isoform X1 [K14397]
* 113559160: cleavage and polyadenylation specificity factor subunit CG7185-like isoform X1 [K14398]
* hrg (113550986): poly(A) polymerase type 3 [K14376; EC 2.7.7.19]
* 113548048: protein CLP1 homolog [K14399; EC 2.7.1.78]
* 113557515: protein CLP1 homolog [K14399; EC 2.7.1.78]
* 113550377: LOW QUALITY PROTEIN: uncharacterized protein LOC113550377 [K14400]
* CPSF1 (113559194): cleavage and polyadenylation specificity factor subunit 1 [K14401]
* 113556322: probable cleavage and polyadenylation specificity factor subunit 2 [K14402]
* Cpsf73 (113552831): cleavage and polyadenylation specificity factor 73 [K14403; EC 3.1.27.-]
* Clp (113553128): LOW QUALITY PROTEIN: cleavage and polyadenylation specificity factor subunit 4 [K14404]
* Fip1 (113561278): pre-mRNA 3'-end-processing factor FIP1 [K14405]
* Wdr33 (113549715): pre-mRNA 3' end processing protein WDR33 [K15542]
* 113558046: WD repeat-containing protein 82-like [K14962]
* 113550259: LOW QUALITY PROTEIN: WD repeat-containing protein 82-like [K14962]
* 113552939: serine/threonine-protein phosphatase alpha-2 isoform [K06269; EC 3.1.3.16]
* 113551197: serine/threonine-protein phosphatase PP1-beta catalytic subunit [K06269; EC 3.1.3.16]
* 113552595: serine/threonine-protein phosphatase PP1 isozyme 2-like [K06269; EC 3.1.3.16]
* Ssu72 (113552707): RNA polymerase II subunit A C-terminal domain phosphatase SSU72 [K15544; EC 3.1.3.16]
* CstF50 (113548231): cleavage stimulation factor subunit 1 [K14406]
* CstF64 (113553381): cleavage stimulation factor subunit 2 tau variant [K14407]
* 113557197: cleavage stimulation factor subunit 2-like [K14407]
* su(f) (113551886): protein suppressor of forked [K14408]
* Sym (113553305): symplekin [K06100]
* 113554581: heterogeneous nuclear ribonucleoprotein 27C-like isoform X1 [K14411]
* Rbp6 (113554786): RNA-binding protein Musashi homolog Rbp6 isoform X1 [K14411]
* msi (113551453): RNA-binding protein Musashi homolog 2 isoform X1 [K14411]
* pAbp (113551413): polyadenylate-binding protein 4-like [K13126]
* eRF1 (113552004): eukaryotic peptide chain release factor subunit 1 isoform X1 [K03265]
* eRF3 (113560966): eukaryotic peptide chain release factor GTP-binding subunit ERF3A [K03267]
* Upf2 (113554194): LOW QUALITY PROTEIN: regulator of nonsense transcripts 2 [K14327]
* nonC (113551042): LOW QUALITY PROTEIN: serine/threonine-protein kinase SMG1 [K08873; EC 2.7.11.1]
* 113550001: protein SMG7-like [K14409]
* Smg5 (113549646): uncharacterized protein LOC113549646 [K11125]
* 113551670: telomerase-binding protein EST1A-like isoform X1 [K11124; EC 3.1.-.-]
* mts (113551529): serine/threonine-protein phosphatase 2A catalytic subunit alpha isoform [K04382; EC 3.1.3.16]
* 113557077: probable serine/threonine-protein phosphatase PP2A regulatory subunit [K03456]
* Pp2A-29B (113551259): serine/threonine-protein phosphatase 2A 65 kDa regulatory subunit A alpha isoform [K03456]
* tws (113551765): serine/threonine-protein phosphatase 2A 55 kDa regulatory subunit B beta isoform isoform X1 [K04354]
* 113551734: serine/threonine-protein phosphatase 2A regulatory subunit B'' subunit alpha isoform X1 [K11583]
* 113556592: serine/threonine-protein phosphatase 2A regulatory subunit B'' subunit gamma-like [K11583]
* wrd (113550398): serine/threonine-protein phosphatase 2A 56 kDa regulatory subunit gamma isoform isoform X1 [K11584]
* 113559267: serine/threonine-protein phosphatase 2A 56 kDa regulatory subunit gamma isoform-like [K11584]
* 113558589: uncharacterized protein LOC113558589 [K11584]
* wdb (113555456): serine/threonine-protein phosphatase 2A 56 kDa regulatory subunit epsilon isoform [K11584]
* HBS1 (113549977): HBS1-like protein [K14416]
* pelo (113552975): protein pelota [K06965]
